One subsystem of EMBL GEMs Nocardiopsis lucentensis DSM 44048, a genome-scale metabolic model of Nocardiopsis lucentensis DSM 44048: 3 reactions and 1 gene.
The model file names no subsystems; reactions are grouped by the subsystem or pathway that their identifiers have in BiGG, VMH, KEGG or MetaCyc, so a group may be only a fragment of its pathway.

1. 4 carboxy 2 hydroxymuconate 6 semialdehyde dehydrogenase, EC 1.2.1.60
   H2O + NAD+ + 2-Hydroxy-5-carboxymethylmuconate-Semialdehyde -> 2 H+ + NADH + 5-Carboxymethyl-2-hydroxymuconate  (cytosol)

2. 5 carboxymethyl 2 hydroxymuconate delta isomerase, EC 5.3.3.10
   5-Carboxymethyl-2-hydroxymuconate -> 5-Carboxy-2-oxohept-3-enedioate  (cytosol)

3. 2-hydroxyhepta-2,4-diene-1,7-dioate isomerase
   2-Hydroxyhepta-2-4-dienedioate <-> 2-Oxohept-3-ene-1,7-dioate  (cytosol)
   Genes: WP_017599824.1

Subsystem: Tyrosine metabolism